Pathway: Fructose and mannose metabolism - Thermococcus sp. 2319x1
KEGG pathway thv00051
Organism: Thermococcus sp. 2319x1 (Prokaryotes > Archaea > Methanobacteriota > Thermococcus)
Genes are placed on KEGG's reference pathway by orthology. The organism may not use every step.
Class: Metabolism > Carbohydrate metabolism

[GDP-Man biosynthesis, Fru-6P => GDP-Man (module M01000, complete in this genome)]
1) D-Fructose 6-phosphate <=> D-Mannose 6-phosphate. D-Mannose 6-phosphate <=> D-Fructose 6-phosphate (R00772, EC 5.3.1.8). Catalysed by mannose-1-phosphate guanylyltransferase / mannose-6-phosphate isomerase: ADU37_CDS01890.
2) D-Mannose 6-phosphate <=> D-Mannose 1-phosphate (R01818, EC 5.4.2.8). Catalysed by phosphomannomutase / phosphoglucomutase: ADU37_CDS01870, ADU37_CDS22560.
3) D-Mannose 1-phosphate => GDP-mannose. GTP + D-Mannose 1-phosphate <=> Diphosphate + GDP-mannose (R00885, EC 2.7.7.13). Catalysed by mannose-1-phosphate guanylyltransferase: ADU37_CDS00680, ADU37_CDS04430; mannose-1-phosphate guanylyltransferase / mannose-6-phosphate isomerase: ADU37_CDS01890.

[Further reactions]
- D-Fructose => D-Fructose 6-phosphate. ATP + D-Fructose <=> ADP + D-Fructose 6-phosphate (R00760, EC 2.7.1.4). Catalysed by fructokinase: ADU37_CDS02810.
- D-Fructose 1,6-bisphosphate => D-Fructose 6-phosphate. D-Fructose 1,6-bisphosphate + H2O <=> D-Fructose 6-phosphate + Orthophosphate (R00762, EC 3.1.3.11). Catalysed by fructose 1,6-bisphosphate aldolase/phosphatase: ADU37_CDS17150.
- D-Fructose 1,6-bisphosphate <=> D-Glyceraldehyde 3-phosphate. D-Fructose 1,6-bisphosphate <=> Glycerone phosphate + D-Glyceraldehyde 3-phosphate (R01068, EC 4.1.2.13). Catalysed by fructose 1,6-bisphosphate aldolase/phosphatase: ADU37_CDS17150; fructose-bisphosphate aldolase, class I: ADU37_CDS01700.
- D-Glyceraldehyde 3-phosphate <=> Glycerone phosphate (R01015, EC 5.3.1.1). Catalysed by triosephosphate isomerase (TIM): ADU37_CDS17130.
- D-Fructose 1-phosphate <=> Glycerone phosphate + D-Glyceraldehyde (R02568, EC 4.1.2.13). Catalysed by fructose 1,6-bisphosphate aldolase/phosphatase: ADU37_CDS17150; fructose-bisphosphate aldolase, class I: ADU37_CDS01700.
- GDP-mannose => 2-(alpha-D-Mannosyl)-3-phosphoglycerate. GDP-mannose + 3-Phospho-D-glycerate <=> GDP + 2-(alpha-D-Mannosyl)-3-phosphoglycerate (R05768, EC 2.4.1.217). Catalysed by mannosyl-3-phosphoglycerate synthase: ADU37_CDS01910.
- 2-(alpha-D-Mannosyl)-3-phosphoglycerate => 2-O-(alpha-D-Mannosyl)-D-glycerate. 2-(alpha-D-Mannosyl)-3-phosphoglycerate + H2O <=> 2-O-(alpha-D-Mannosyl)-D-glycerate + Orthophosphate (R05790, EC 3.1.3.70). Catalysed by mannosyl-3-phosphoglycerate phosphatase: ADU37_CDS01900.
- L-Fuculose 1-phosphate => (S)-Lactaldehyde + Glycerone phosphate. L-Fuculose 1-phosphate <=> Glycerone phosphate + (S)-Lactaldehyde (R02262, EC 4.1.2.17). Catalysed by L-fuculose-phosphate aldolase: ADU37_CDS07540.

[Modules complete in this genome]
- GDP-Man biosynthesis, Fru-6P => GDP-Man (M01000)
